Arginine biosynthesis in Hoyosella subflava DQS3-9A1

Genome GCF_000214175.1 (Actinomycetota); 12 of 12 orthologous groups present.

- ArgA, N-acetylglutamate synthase (COG1246; EC 2.3.1.1): AS9A_RS08165 (WP_049793867.1, 178 aa), AS9A_RS21550 (WP_041452363.1, 167 aa)
- ArgJ, Glutamate N-acetyltransferase (ornithine transacetylase) (COG1364; EC 2.3.1.1;EC 2.3.1.35): AS9A_RS07275 (WP_013806308.1, 416 aa)
- ArgB, N-acetylglutamate kinase (COG0548; EC 2.7.2.8): AS9A_RS07280 (WP_041451658.1, 297 aa)
- ArgC, N-acetyl-gamma-glutamylphosphate reductase (COG0002; EC 1.2.1.38): AS9A_RS07270 (WP_013806307.1, 345 aa)
- ArgD, Acetylornithine aminotransferase (COG0160; EC 2.6.1.11): AS9A_RS05485 (WP_013805933.1, 436 aa), AS9A_RS06585 (WP_013806163.1, 444 aa), AS9A_RS13195 (WP_013807539.1, 452 aa), AS9A_RS14505 (WP_013807810.1, 417 aa), AS9A_RS17260 (WP_013808393.1, 413 aa), AS9A_RS21825 (WP_041451289.1, 439 aa)
- ArgD, Acetylornithine aminotransferase (COG4992; EC 2.6.1.11;EC 2.6.1.17): AS9A_RS07285 (WP_013806310.1, 398 aa)
- ArgE, Acetylornithine deacetylase (COG0624; EC 3.5.1.16): AS9A_RS09440 (WP_041451749.1, 442 aa), AS9A_RS16110 (WP_041452080.1, 357 aa), AS9A_RS20345 (WP_013809035.1, 472 aa)
- CarA, Carbamoylphosphate synthase small subunit (COG0505; EC 6.3.5.5): AS9A_RS08980 (WP_013806655.1, 388 aa)
- CarB, Carbamoylphosphate synthase large subunit (COG0458; EC 6.3.5.5): AS9A_RS08985 (WP_013806656.1, 1108 aa), AS9A_RS14070 (WP_013807721.1, 384 aa)
- ArgF, Ornithine carbamoyltransferase (COG0078; EC 2.1.3.3): AS9A_RS07290 (WP_013806311.1, 307 aa)
- ArgG, Argininosuccinate synthase (COG0137; EC 6.3.4.5): AS9A_RS07300 (WP_013806313.1, 399 aa)
- ArgH, Argininosuccinate lyase (COG0165; EC 4.3.2.1): AS9A_RS07305 (WP_013806314.1, 477 aa)
